Pantothenate and CoA biosynthesis in Gardnerella kenyensis
Subsystem of 2026100.4 (emmamglass/Gardnerella_Pangenome), a genome-scale metabolic model of Gardnerella kenyensis. It holds 8 reactions and 6 genes.
The model file names no subsystems; reactions are grouped by the subsystem or pathway that their identifiers have in BiGG, VMH, KEGG or MetaCyc, so a group may be only a fragment of its pathway.
The model names genes by KEGG entries, such as gva:HMPREF0424_1063. These are probably homologs, not this organism's own genes.

- Pantetheine + ATP <=> Phosphopantetheine + ADP + H+ in the cytosol. ATP:pantothenate 4'-phosphotransferase (EC 2.7.1.33, 2.7.1.34), encoded by gva:HMPREF0424_1063.
- ATP + Phosphopantetheine => PPi + Dephospho-CoA in the cytosol. Pantetheine-Phosphate Adenylyltransferase (EC 2.7.7.3), encoded by gva:HMPREF0424_0332.
- Dephospho-CoA + ATP => ADP + CoA + H+ in the cytosol. Dephospho-Coa Kinase (EC 2.7.1.24), encoded by gva:HMPREF0424_0605.
- PAN + ATP <=> 4-phosphopantothenate + ADP + H+ in the cytosol. ATP:pantothenate 4'-phosphotransferase (EC 2.7.1.33), encoded by gva:HMPREF0424_1063.
- N-Pantothenoylcysteine + ATP <=> (R)-4'-Phosphopantothenoyl-L-cysteine + ADP + H+ in the cytosol. ATP:pantothenate 4'-phosphotransferase (EC 2.7.1.33), encoded by gva:HMPREF0424_1063.
- Pantoate + NADP <=> 2-Dehydropantoate + NADPH + H+ in the cytosol. (R)-Pantoate:NADP+ 2-oxidoreductase (EC 1.1.1.169), encoded by gva:HMPREF0424_1333.
- apo-ACP + CoA <=> Adenosine 3-5-bisphosphate + ACP in the cytosol. CoA:apo-[acyl-carrier-protein] pantetheinephosphotransferase (EC 2.7.8.-, 2.7.8.7), encoded by gva:HMPREF0424_1194.
- 2 Pyruvate + H+ => ALCTT + CO2 in the cytosol. Acetolactate Synthase (EC 2.2.1.6), encoded by gva:HMPREF0424_1043.